Organism: Aurantiacibacter gangjinensis JCM 15420, genome GCF_001886695.1 (Alphaproteobacteria); 22 of 26 orthologous groups of one pathway present.

- AlaS, Alanyl-tRNA synthetase (COG0013; EC 6.1.1.7): BMF35_RS07915 (WP_047005483.1, 886 aa)
  tRNA(Ala) + L-alanine + ATP = L-alanyl-tRNA(Ala) + AMP + diphosphate
- ArgS, Arginyl-tRNA synthetase (COG0018; EC 6.1.1.19): BMF35_RS01140 (WP_047006335.1, 581 aa)
  tRNA(Arg) + L-arginine + ATP = L-arginyl-tRNA(Arg) + AMP + diphosphate
- AspS, Aspartyl-tRNA synthetase (COG0173; EC 6.1.1.12): BMF35_RS10785 (WP_047005944.1, 617 aa)
  tRNA(Asp) + L-aspartate + ATP = L-aspartyl-tRNA(Asp) + AMP + diphosphate
- CysS, Cysteinyl-tRNA synthetase (COG0215; EC 6.1.1.16): BMF35_RS11485 (WP_047006048.1, 480 aa)
  tRNA(Cys) + L-cysteine + ATP = L-cysteinyl-tRNA(Cys) + AMP + diphosphate
- GatA, Asp-tRNAAsn/Glu-tRNAGln amidotransferase A subunit or related amidase (COG0154; EC 6.3.5.7): BMF35_RS01305 (WP_047006359.1, 499 aa), BMF35_RS01435 (WP_047006378.1, 514 aa), BMF35_RS06480 (WP_047007386.1, 390 aa)
  L-glutamyl-tRNA(Gln) + L-glutamine + ATP + H2O = L-glutaminyl-tRNA(Gln) + L-glutamate + ADP + phosphate + H(+)
- GatB, Asp-tRNAAsn/Glu-tRNAGln amidotransferase B subunit (COG0064): BMF35_RS01295 (WP_047006358.1, 499 aa)
- GatC, Asp-tRNAAsn/Glu-tRNAGln amidotransferase C subunit (COG0721): BMF35_RS01310 (WP_047006360.1, 100 aa)
- GlyS, Glycyl-tRNA synthetase beta subunit (COG0751; EC 6.1.1.14): BMF35_RS09520 (WP_047005733.1, 751 aa)
  tRNA(Gly) + glycine + ATP = glycyl-tRNA(Gly) + AMP + diphosphate
- GlyQ, Glycyl-tRNA synthetase alpha subunit (COG0752; EC 6.1.1.14): BMF35_RS09515 (WP_047005732.1, 315 aa)
  tRNA(Gly) + glycine + ATP = glycyl-tRNA(Gly) + AMP + diphosphate
- HisS, Histidyl-tRNA synthetase (COG0124; EC 6.1.1.21): BMF35_RS04405 (WP_236781557.1, 452 aa)
  tRNA(His) + L-histidine + ATP = L-histidyl-tRNA(His) + AMP + diphosphate + H(+)
- IleS, Isoleucyl-tRNA synthetase (COG0060; EC 6.1.1.5): BMF35_RS03780 (WP_047006977.1, 970 aa)
  tRNA(Ile) + L-isoleucine + ATP = L-isoleucyl-tRNA(Ile) + AMP + diphosphate
- LeuS, Leucyl-tRNA synthetase (COG0495; EC 6.1.1.4): BMF35_RS13830 (WP_047006793.1, 875 aa)
  tRNA(Leu) + L-leucine + ATP = L-leucyl-tRNA(Leu) + AMP + diphosphate
- LysS, Lysyl-tRNA synthetase (class I) (COG1384; EC 6.1.1.6): BMF35_RS11400 (WP_047006036.1, 545 aa)
  tRNA(Lys) + L-lysine + ATP = L-lysyl-tRNA(Lys) + AMP + diphosphate
- MetG, Methionyl-tRNA synthetase (COG0143; EC 6.1.1.10): BMF35_RS09800 (WP_047005781.1, 518 aa)
  tRNA(Met) + L-methionine + ATP = L-methionyl-tRNA(Met) + AMP + diphosphate
- PheS, Phenylalanyl-tRNA synthetase alpha subunit (COG0016; EC 6.1.1.20): BMF35_RS04015 (WP_047007009.1, 367 aa)
  tRNA(Phe) + L-phenylalanine + ATP = L-phenylalanyl-tRNA(Phe) + AMP + diphosphate + H(+)
- PheT, Phenylalanyl-tRNA synthetase beta subunit (COG0072; EC 6.1.1.20): BMF35_RS04020 (WP_047007010.1, 803 aa)
  tRNA(Phe) + L-phenylalanine + ATP = L-phenylalanyl-tRNA(Phe) + AMP + diphosphate + H(+)
- ProS, Prolyl-tRNA synthetase (COG0442; EC 6.1.1.15): BMF35_RS09725 (WP_047005769.1, 513 aa)
  tRNA(Pro) + L-proline + ATP = L-prolyl-tRNA(Pro) + AMP + diphosphate
- SerS, Seryl-tRNA synthetase (COG0172; EC 6.1.1.11): BMF35_RS12930 (WP_047007740.1, 474 aa)
  (1) tRNA(Ser) + L-serine + ATP = L-seryl-tRNA(Ser) + AMP + diphosphate + H(+). (2) tRNA(Sec) + L-serine + ATP = L-seryl-tRNA(Sec) + AMP + diphosphate + H(+)
- TrpS, Tryptophanyl-tRNA synthetase (COG0180; EC 6.1.1.2): BMF35_RS12235 (WP_047007839.1, 342 aa)
  tRNA(Trp) + L-tryptophan + ATP = L-tryptophyl-tRNA(Trp) + AMP + diphosphate + H(+)
- TyrS, Tyrosyl-tRNA synthetase (COG0162; EC 6.1.1.1): BMF35_RS09560 (WP_047005741.1, 410 aa)
  tRNA(Tyr) + L-tyrosine + ATP = L-tyrosyl-tRNA(Tyr) + AMP + diphosphate + H(+)
- ThrS, Threonyl-tRNA synthetase (COG0441; EC 6.1.1.3): BMF35_RS02670 (WP_047007537.1, 672 aa)
  tRNA(Thr) + L-threonine + ATP = L-threonyl-tRNA(Thr) + AMP + diphosphate + H(+)
- ValS, Valyl-tRNA synthetase (COG0525; EC 6.1.1.9): BMF35_RS01370 (WP_047006634.1, 936 aa)
  tRNA(Val) + L-valine + ATP = L-valyl-tRNA(Val) + AMP + diphosphate
Not found in this genome: AsnS (COG0017), GRS1 (COG0423), LysU (COG1190), SepRS (COG2024)

Pathway or system: Aminoacyl-tRNA synthetases.
